One subsystem of AGORA2 Clostridium butyricum DKU 01, a genome-scale metabolic model of Clostridium butyricum DKU 01, version 2.01: 3 reactions and 7 genes.

- hydrogenphosphate + Sucrose <-> D-Fructose + D-Glucose 1-phosphate in the cytosol. Glucosyltransferase IV, reversible (EC 2.4.1.-), encoded by WP_003424799.1 or CBDKU1_RS02435. MetaNetX MNXR79288.
- CTP + 3-Deoxy-D-manno-2-octulosonate -> CMP-3-deoxy-D-manno-octulosonate + Diphosphate in the cytosol. 3-deoxy-manno-octulosonate cytidylyltransferase (EC 2.7.7.38), encoded by CBDKU1_RS09350 or FF104_RS05740 [WP_002579627.1]. MetaNetX MNXR69298.
- dTDP-4-dehydro-6-deoxy-L-mannose(2-) + proton + Nicotinamide adenine dinucleotide phosphate - reduced <-> dTDP-L-rhamnose + Nicotinamide adenine dinucleotide phosphate in the cytosol. dTDP-4-dehydrorhamnose reductase, reversible (EC 1.1.1.133), encoded by (CBDKU1_RS00795 or WP_003432087.1 or CBDKU1_RS17995) or (CBDKU1_RS00795 or WP_003432087.1 or CBDKU1_RS17995). MetaNetX MNXR69950.

Subsystem: Lipopolysaccharide biosynthesis